# Lipid metabolism > glycerolipid biosynthesis > triacylglycerol > acyl-CoA:diacylglycerol acyltransferase activities > acyl-CoA:diacylglycerol acyltransferase (DGAT1)

Organism: Davidia involucrata
Source: MapMan bin assignment (PLAZA 5.0)

Genes assigned to this bin (2):
- Dinv36786
- Dinv42339

Identifier: 5.2.3.1.1
Parent bin: Lipid metabolism > glycerolipid biosynthesis > triacylglycerol > acyl-CoA:diacylglycerol acyltransferase activities
